Isopentenyl diphosphate biosynthesis via DXP pathway in Vagococcus fessus

Class: Isoprenoid biosynthesis. Proteins placed by automatic annotation (unreviewed entries).

Sub-pathway: isopentenyl diphosphate from 1-deoxy-D-xylulose 5-phosphate
Step 3 of 6: 4-(cytidine 5'-diphospho)-2-C-methyl-D-erythritol kinase (EC 2.7.1.148). Genes: ispE (CBF31_07715, A0A430A946)
  4-CDP-2-C-methyl-D-erythritol + ATP = 4-CDP-2-C-methyl-D-erythritol 2-phosphate + ADP + H(+) [RHEA:18437]
Step 4 of 6: 2-C-methyl-D-erythritol 2,4-cyclodiphosphate synthase (EC 4.6.1.12). Genes: ispF (CBF31_10480, A0A430A4I2)
  4-CDP-2-C-methyl-D-erythritol 2-phosphate = 2-C-methyl-D-erythritol 2,4-cyclic diphosphate + CMP [RHEA:23864]
